# Protein biosynthesis > mRNA quality control > Exon Junction complex (EJC) > core components

Organism: Micromonas commoda
Source: MapMan bin assignment (PLAZA 5.0)

Protein biosynthesis > mRNA quality control > Exon Junction complex (EJC) > core components > helicase component eIF4A3 (1):
- MCO11G915

Protein biosynthesis > mRNA quality control > Exon Junction complex (EJC) > core components > component Magoh (1):
MCO04G284

Protein biosynthesis > mRNA quality control > Exon Junction complex (EJC) > core components > component Y14 (1):
MCO09G346

Identifier: 17.3.1.1
Parent bin: Protein biosynthesis > mRNA quality control > Exon Junction complex (EJC)
Child terms with annotated genes: Protein biosynthesis > mRNA quality control > Exon Junction complex (EJC) > core components > helicase component eIF4A3 (1); Protein biosynthesis > mRNA quality control > Exon Junction complex (EJC) > core components > component Magoh (1); Protein biosynthesis > mRNA quality control > Exon Junction complex (EJC) > core components > component Y14 (1)
